Pentose and glucuronate interconversion in Phytohabitans suffuscus

Class: Carbohydrate metabolism. Proteins placed by automatic annotation (unreviewed entries).

Member: glucuronate isomerase (EC 5.3.1.12). Genes: uxaC (Psuf_028850, A0A6F8YHJ6)
  D-glucuronate = D-fructuronate [RHEA:13049]
